AGORA2 Coprococcus eutactus ERR2221154: Sulfur metabolism
Organism: Coprococcus eutactus ERR2221154
3 reactions and 5 genes.

1. AMP,sulfite:(FAD) oxidoreductase (AMPSO3OX), EC 1.8.99.2
   AMP + FAD + 2 H+ + Sulfite ⇌ 5-adenylyl sulfate(2-) + FADH2  (cytosol)
   Genes: ERR2221154.contigs.RAST.CDS.2051 and ERR2221154.contigs.RAST.CDS.2052
   MetaNetX MNXR85785

2. Sulfate adenyltransferase (SADT2), EC 2.7.7.4
   ATP + GTP + H2O + sulfate → 5-adenylyl sulfate(2-) + GDP + phosphate + Diphosphate  (cytosol)
   Genes: ERR2221154.contigs.RAST.CDS.2054 and ERR2221154.contigs.RAST.CDS.2053
   MetaNetX MNXR69878

3. Thioredoxin reductase (EC 1.8.1.9) (TRDRr)
   H+ + NADPH + Oxidized thioredoxin ⇌ NADP+ + Reduced thioredoxin  (cytosol)
   Genes: ERR2221154.contigs.RAST.CDS.2072
   MetaNetX MNXR84310